UDP-N-acetyl-alpha-D-glucosamine biosynthesis in Geotrypetes seraphini

Class: Nucleotide-sugar biosynthesis. Proteins placed by automatic annotation (unreviewed entries).

Sub-pathway: N-acetyl-alpha-D-glucosamine 1-phosphate from alpha-D-glucosamine 6-phosphate (route I)
Step 1 of 2: glucosamine-phosphate N-acetyltransferase (EC 2.3.1.4). Genes: LOC117348517 (A0A6P8NZK7), GNPNAT1 (A0A6P8QV51)
  D-glucosamine 6-phosphate + acetyl-CoA = N-acetyl-D-glucosamine 6-phosphate + CoA + H(+) [RHEA:10292]
Step 2 of 2: phosphoacetylglucosamine mutase (EC 5.4.2.3). Genes: PGM3 (A0A6P8R5H0)
  N-acetyl-alpha-D-glucosamine 1-phosphate = N-acetyl-D-glucosamine 6-phosphate [RHEA:23804]

Sub-pathway: alpha-D-glucosamine 6-phosphate from D-fructose 6-phosphate
Step 1 of 1: glutamine--fructose-6-phosphate transaminase (isomerizing) (EC 2.6.1.16). Genes: GFPT2 (A0A6P8PGF2), GFPT1 (A0A6P8RHJ0)
  D-fructose 6-phosphate + L-glutamine = D-glucosamine 6-phosphate + L-glutamate [RHEA:13237]
